# Multi-process regulation > Rop-GTPase regulatory system > RopGEF guanine nucleotide exchange factor activities > exchange factor (DHR2)

Organism: Triticum dicoccoides
Source: MapMan bin assignment (PLAZA 5.0)

Genes assigned to this bin (2):
- LOC119285578 (guanine nucleotide exchange factor SPIKE 1-like)
- LOC119296276 (guanine nucleotide exchange factor SPIKE 1-like)

Identifier: 27.4.3.2
Parent bin: Multi-process regulation > Rop-GTPase regulatory system > RopGEF guanine nucleotide exchange factor activities
